Vesicle trafficking > exocytic trafficking > Exocyst complex > component SEC3
Malus domestica, MapMan bin assignment (PLAZA 5.0)

Identifier: 22.5.1.2
Parent bin: Vesicle trafficking > exocytic trafficking > Exocyst complex

Genes assigned to this bin (2):
- MD00G1038900
- MD08G1038000
